Fatty acid biosynthesis - Hymenobacter psoromatis
KEGG pathway hyp00061
Organism: Hymenobacter psoromatis (Prokaryotes > Bacteria > Bacteroidota > Hymenobacter)
Genes are placed on KEGG's reference pathway by orthology. The organism may not use every step.
Class: Metabolism > Lipid metabolism

[Fatty acid biosynthesis, elongation (module M00083, complete in this genome)]
Step 1: Acetyl-[acyl-carrier protein] + Malonyl-[acyl-carrier protein] => Acetoacetyl-[acp]. Acetyl-[acyl-carrier protein] + Malonyl-[acyl-carrier protein] <=> Acetoacetyl-[acp] + CO2 + Acyl-carrier protein (R04355, EC 2.3.1.179). Catalysed by 3-oxoacyl-[acyl-carrier-protein] synthase II: A0257_08940.
Step 2: Acetoacetyl-[acp] <=> (3R)-3-Hydroxybutanoyl-[acyl-carrier protein]. (3R)-3-Hydroxybutanoyl-[acyl-carrier protein] + NADP+ <=> Acetoacetyl-[acp] + NADPH + H+ (R04533, EC 1.1.1.100). Catalysed by 3-oxoacyl-[acyl-carrier protein] reductase: A0257_09180, A0257_00600.
Step 3: (3R)-3-Hydroxybutanoyl-[acyl-carrier protein] <=> But-2-enoyl-[acyl-carrier protein]. (3R)-3-Hydroxybutanoyl-[acyl-carrier protein] <=> But-2-enoyl-[acyl-carrier protein] + H2O (R04428, EC 4.2.1.59). Catalysed by UDP-3-O-[3-hydroxymyristoyl] N-acetylglucosamine deacetylase / 3-hydroxyacyl-[acyl-carrier-protein] dehydratase: A0257_01655.
Step 4: But-2-enoyl-[acyl-carrier protein] <=> Butyryl-[acp]. Butyryl-[acp] + NAD+ <=> But-2-enoyl-[acyl-carrier protein] + NADH + H+ (R04429, EC 1.3.1.9). Catalysed by enoyl-[acyl-carrier protein] reductase I: A0257_02200. Alternatively: Butyryl-[acp] + NADP+ <=> But-2-enoyl-[acyl-carrier protein] + NADPH + H+ (R04430, EC 1.3.1.10). Catalysed by enoyl-[acyl-carrier protein] reductase I: A0257_02200.
Step 5: Butyryl-[acp] + Malonyl-[acyl-carrier protein] => 3-Oxohexanoyl-[acp]. Butyryl-[acp] + Malonyl-[acyl-carrier protein] <=> 3-Oxohexanoyl-[acp] + CO2 + Acyl-carrier protein (R04952, EC 2.3.1.179). Catalysed by 3-oxoacyl-[acyl-carrier-protein] synthase II: A0257_08940.
Step 6: 3-Oxohexanoyl-[acp] <=> (3R)-3-Hydroxyhexanoyl-[acyl-carrier protein]. (3R)-3-Hydroxyhexanoyl-[acyl-carrier protein] + NADP+ <=> 3-Oxohexanoyl-[acp] + NADPH + H+ (R04953, EC 1.1.1.100). Catalysed by 3-oxoacyl-[acyl-carrier protein] reductase: A0257_09180, A0257_00600.
Step 7: (3R)-3-Hydroxyhexanoyl-[acyl-carrier protein] <=> trans-Hex-2-enoyl-[acp]. (3R)-3-Hydroxyhexanoyl-[acyl-carrier protein] <=> trans-Hex-2-enoyl-[acp] + H2O (R04954, EC 4.2.1.59). Catalysed by UDP-3-O-[3-hydroxymyristoyl] N-acetylglucosamine deacetylase / 3-hydroxyacyl-[acyl-carrier-protein] dehydratase: A0257_01655.
Step 8: trans-Hex-2-enoyl-[acp] <=> Hexanoyl-[acp]. Hexanoyl-[acp] + NAD+ <=> trans-Hex-2-enoyl-[acp] + NADH + H+ (R04955, EC 1.3.1.9). Catalysed by enoyl-[acyl-carrier protein] reductase I: A0257_02200. Alternatively: Hexanoyl-[acp] + NADP+ <=> trans-Hex-2-enoyl-[acp] + NADPH + H+ (R04956, EC 1.3.1.10). Catalysed by enoyl-[acyl-carrier protein] reductase I: A0257_02200.
Step 9: Hexanoyl-[acp] + Malonyl-[acyl-carrier protein] => 3-Oxooctanoyl-[acp]. Hexanoyl-[acp] + Malonyl-[acyl-carrier protein] <=> 3-Oxooctanoyl-[acp] + CO2 + Acyl-carrier protein (R04957, EC 2.3.1.179). Catalysed by 3-oxoacyl-[acyl-carrier-protein] synthase II: A0257_08940.
Step 10: 3-Oxooctanoyl-[acp] <=> (3R)-3-Hydroxyoctanoyl-[acyl-carrier protein]. (3R)-3-Hydroxyoctanoyl-[acyl-carrier protein] + NADP+ <=> 3-Oxooctanoyl-[acp] + NADPH + H+ (R04536, EC 1.1.1.100). Catalysed by 3-oxoacyl-[acyl-carrier protein] reductase: A0257_09180, A0257_00600.
Step 11: (3R)-3-Hydroxyoctanoyl-[acyl-carrier protein] <=> trans-Oct-2-enoyl-[acp]. (3R)-3-Hydroxyoctanoyl-[acyl-carrier protein] <=> trans-Oct-2-enoyl-[acp] + H2O (R04537, EC 4.2.1.59). Catalysed by UDP-3-O-[3-hydroxymyristoyl] N-acetylglucosamine deacetylase / 3-hydroxyacyl-[acyl-carrier-protein] dehydratase: A0257_01655.
Step 12: trans-Oct-2-enoyl-[acp] <=> Octanoyl-[acp]. Octanoyl-[acp] + NAD+ <=> trans-Oct-2-enoyl-[acp] + NADH + H+ (R04958, EC 1.3.1.9). Catalysed by enoyl-[acyl-carrier protein] reductase I: A0257_02200. Alternatively: Octanoyl-[acp] + NADP+ <=> trans-Oct-2-enoyl-[acp] + NADPH + H+ (R04959, EC 1.3.1.10). Catalysed by enoyl-[acyl-carrier protein] reductase I: A0257_02200.
Step 13: Octanoyl-[acp] + Malonyl-[acyl-carrier protein] => 3-Oxodecanoyl-[acp]. Octanoyl-[acp] + Malonyl-[acyl-carrier protein] <=> 3-Oxodecanoyl-[acp] + CO2 + Acyl-carrier protein (R04960, EC 2.3.1.179). Catalysed by 3-oxoacyl-[acyl-carrier-protein] synthase II: A0257_08940.
Step 14: 3-Oxodecanoyl-[acp] <=> (3R)-3-Hydroxydecanoyl-[acyl-carrier protein]. (3R)-3-Hydroxydecanoyl-[acyl-carrier protein] + NADP+ <=> 3-Oxodecanoyl-[acp] + NADPH (R04534, EC 1.1.1.100). Catalysed by 3-oxoacyl-[acyl-carrier protein] reductase: A0257_09180, A0257_00600.
Step 15: (3R)-3-Hydroxydecanoyl-[acyl-carrier protein] <=> trans-Dec-2-enoyl-[acp]. (3R)-3-Hydroxydecanoyl-[acyl-carrier protein] <=> trans-Dec-2-enoyl-[acp] + H2O (R04535, EC 4.2.1.59). Catalysed by UDP-3-O-[3-hydroxymyristoyl] N-acetylglucosamine deacetylase / 3-hydroxyacyl-[acyl-carrier-protein] dehydratase: A0257_01655.
Step 16: trans-Dec-2-enoyl-[acp] <=> Decanoyl-[acp]. Decanoyl-[acp] + NAD+ <=> trans-Dec-2-enoyl-[acp] + NADH + H+ (R04961, EC 1.3.1.9). Catalysed by enoyl-[acyl-carrier protein] reductase I: A0257_02200. Alternatively: Decanoyl-[acp] + NADP+ <=> trans-Dec-2-enoyl-[acp] + NADPH + H+ (R04962, EC 1.3.1.10). Catalysed by enoyl-[acyl-carrier protein] reductase I: A0257_02200.
Step 17: Decanoyl-[acp] + Malonyl-[acyl-carrier protein] => 3-Oxododecanoyl-[acp]. Decanoyl-[acp] + Malonyl-[acyl-carrier protein] <=> 3-Oxododecanoyl-[acp] + CO2 + Acyl-carrier protein (R04963, EC 2.3.1.179). Catalysed by 3-oxoacyl-[acyl-carrier-protein] synthase II: A0257_08940.
Step 18: 3-Oxododecanoyl-[acp] <=> (3R)-3-Hydroxydodecanoyl-[acyl-carrier protein]. (3R)-3-Hydroxydodecanoyl-[acyl-carrier protein] + NADP+ <=> 3-Oxododecanoyl-[acp] + NADPH + H+ (R04964, EC 1.1.1.100). Catalysed by 3-oxoacyl-[acyl-carrier protein] reductase: A0257_09180, A0257_00600.
Step 19: (3R)-3-Hydroxydodecanoyl-[acyl-carrier protein] <=> trans-Dodec-2-enoyl-[acp]. (3R)-3-Hydroxydodecanoyl-[acyl-carrier protein] <=> trans-Dodec-2-enoyl-[acp] + H2O (R04965, EC 4.2.1.59). Catalysed by UDP-3-O-[3-hydroxymyristoyl] N-acetylglucosamine deacetylase / 3-hydroxyacyl-[acyl-carrier-protein] dehydratase: A0257_01655.
Step 20: trans-Dodec-2-enoyl-[acp] <=> Dodecanoyl-[acyl-carrier protein]. Dodecanoyl-[acyl-carrier protein] + NAD+ <=> trans-Dodec-2-enoyl-[acp] + NADH + H+ (R04724, EC 1.3.1.9). Catalysed by enoyl-[acyl-carrier protein] reductase I: A0257_02200. Alternatively: Dodecanoyl-[acyl-carrier protein] + NADP+ <=> trans-Dodec-2-enoyl-[acp] + NADPH + H+ (R04725, EC 1.3.1.10). Catalysed by enoyl-[acyl-carrier protein] reductase I: A0257_02200.
Step 21: Dodecanoyl-[acyl-carrier protein] + Malonyl-[acyl-carrier protein] => 3-Oxotetradecanoyl-[acp]. Dodecanoyl-[acyl-carrier protein] + Malonyl-[acyl-carrier protein] <=> 3-Oxotetradecanoyl-[acp] + CO2 + Acyl-carrier protein (R04726, EC 2.3.1.179). Catalysed by 3-oxoacyl-[acyl-carrier-protein] synthase II: A0257_08940.
Step 22: 3-Oxotetradecanoyl-[acp] <=> (3R)-3-Hydroxytetradecanoyl-[acyl-carrier protein]. (3R)-3-Hydroxytetradecanoyl-[acyl-carrier protein] + NADP+ <=> 3-Oxotetradecanoyl-[acp] + NADPH + H+ (R04566, EC 1.1.1.100). Catalysed by 3-oxoacyl-[acyl-carrier protein] reductase: A0257_09180, A0257_00600.
Step 23: (3R)-3-Hydroxytetradecanoyl-[acyl-carrier protein] <=> trans-Tetradec-2-enoyl-[acp]. (3R)-3-Hydroxytetradecanoyl-[acyl-carrier protein] <=> trans-Tetradec-2-enoyl-[acp] + H2O (R04568, EC 4.2.1.59). Catalysed by UDP-3-O-[3-hydroxymyristoyl] N-acetylglucosamine deacetylase / 3-hydroxyacyl-[acyl-carrier-protein] dehydratase: A0257_01655.
Step 24: trans-Tetradec-2-enoyl-[acp] <=> Tetradecanoyl-[acp]. Tetradecanoyl-[acp] + NAD+ <=> trans-Tetradec-2-enoyl-[acp] + NADH + H+ (R04966, EC 1.3.1.9). Catalysed by enoyl-[acyl-carrier protein] reductase I: A0257_02200. Alternatively: Tetradecanoyl-[acp] + NADP+ <=> trans-Tetradec-2-enoyl-[acp] + NADPH + H+ (R04967, EC 1.3.1.10). Catalysed by enoyl-[acyl-carrier protein] reductase I: A0257_02200.
Step 25: Tetradecanoyl-[acp] + Malonyl-[acyl-carrier protein] => 3-Oxohexadecanoyl-[acp]. Tetradecanoyl-[acp] + Malonyl-[acyl-carrier protein] <=> 3-Oxohexadecanoyl-[acp] + CO2 + Acyl-carrier protein (R04968, EC 2.3.1.179). Catalysed by 3-oxoacyl-[acyl-carrier-protein] synthase II: A0257_08940.
Step 26: 3-Oxohexadecanoyl-[acp] <=> (3R)-3-Hydroxypalmitoyl-[acyl-carrier protein]. (3R)-3-Hydroxypalmitoyl-[acyl-carrier protein] + NADP+ <=> 3-Oxohexadecanoyl-[acp] + NADPH + H+ (R04543, EC 1.1.1.100). Catalysed by 3-oxoacyl-[acyl-carrier protein] reductase: A0257_09180, A0257_00600.
Step 27: (3R)-3-Hydroxypalmitoyl-[acyl-carrier protein] <=> trans-Hexadec-2-enoyl-[acp]. (3R)-3-Hydroxypalmitoyl-[acyl-carrier protein] <=> trans-Hexadec-2-enoyl-[acp] + H2O (R04544, EC 4.2.1.59). Catalysed by UDP-3-O-[3-hydroxymyristoyl] N-acetylglucosamine deacetylase / 3-hydroxyacyl-[acyl-carrier-protein] dehydratase: A0257_01655.
Step 28: trans-Hexadec-2-enoyl-[acp] <=> Hexadecanoyl-[acp]. Hexadecanoyl-[acp] + NAD+ <=> trans-Hexadec-2-enoyl-[acp] + NADH + H+ (R04969, EC 1.3.1.9). Catalysed by enoyl-[acyl-carrier protein] reductase I: A0257_02200. Alternatively: Hexadecanoyl-[acp] + NADP+ <=> trans-Hexadec-2-enoyl-[acp] + NADPH + H+ (R04970, EC 1.3.1.10). Catalysed by enoyl-[acyl-carrier protein] reductase I: A0257_02200.

[Fatty acid biosynthesis, initiation (module M00082, complete in this genome)]
Step 1: Acetyl-CoA <=> Malonyl-CoA. ATP + Acetyl-CoA + HCO3- <=> ADP + Orthophosphate + Malonyl-CoA (R00742, EC 6.4.1.2). Catalysed by acetyl-CoA carboxylase, biotin carboxylase subunit: A0257_05530, A0257_04255; acetyl-CoA carboxylase carboxyl transferase subunit alpha: A0257_04345; acetyl-CoA carboxylase carboxyl transferase subunit beta: A0257_17385; acetyl-CoA carboxylase biotin carboxyl carrier protein: A0257_05525.
Step 2: Malonyl-CoA => Malonyl-[acyl-carrier protein]. Malonyl-CoA + Acyl-carrier protein <=> CoA + Malonyl-[acyl-carrier protein] (R01626, EC 2.3.1.39). Catalysed by [acyl-carrier-protein] S-malonyltransferase: A0257_18490.
Step 3: From the substrate of step 1: Acetyl-CoA => Acetyl-[acyl-carrier protein]. Reaction R01624. No gene is listed for this step.
Step 4: Acetyl-[acyl-carrier protein] + Malonyl-[acyl-carrier protein] => Acetoacetyl-[acp]. Reaction R04355 (A0257_08940), as in step 1 of module M00083.
Alternative to steps 3-4: Acetyl-CoA + Malonyl-[acyl-carrier protein] => Acetoacetyl-[acp]. Acetyl-CoA + Malonyl-[acyl-carrier protein] <=> Acetoacetyl-[acp] + CoA + CO2 (R10707, EC 2.3.1.180). Catalysed by 3-oxoacyl-[acyl-carrier-protein] synthase III: A0257_05515, A0257_01250, A0257_12115.

[Further reactions]
Hexadecanoic acid => Palmitoyl-CoA. ATP + Hexadecanoic acid + CoA <=> AMP + Palmitoyl-CoA + Diphosphate (R01280, EC 6.2.1.3). Catalysed by long-chain-fatty-acid---CoA ligase: A0257_19080.
Acyl-[acyl-carrier protein] + Malonyl-[acyl-carrier protein] => 3-Oxoacyl-[acyl-carrier protein]. Acyl-[acyl-carrier protein] + Malonyl-[acyl-carrier protein] <=> 3-Oxoacyl-[acyl-carrier protein] + CO2 + Acyl-carrier protein (R02768, EC 2.3.1.179). Catalysed by 3-oxoacyl-[acyl-carrier-protein] synthase II: A0257_08940.
3-Oxoacyl-[acyl-carrier protein] <=> (3R)-3-Hydroxyacyl-[acyl-carrier protein]. (3R)-3-Hydroxyacyl-[acyl-carrier protein] + NADP+ <=> 3-Oxoacyl-[acyl-carrier protein] + NADPH + H+ (R02767, EC 1.1.1.100). Catalysed by 3-oxoacyl-[acyl-carrier protein] reductase: A0257_09180, A0257_00600.
(3R)-3-Hydroxyacyl-[acyl-carrier protein] <=> trans-2,3-Dehydroacyl-[acyl-carrier protein]. (3R)-3-Hydroxyacyl-[acyl-carrier protein] <=> trans-2,3-Dehydroacyl-[acyl-carrier protein] + H2O (R10208, EC 4.2.1.59). Catalysed by UDP-3-O-[3-hydroxymyristoyl] N-acetylglucosamine deacetylase / 3-hydroxyacyl-[acyl-carrier-protein] dehydratase: A0257_01655.
trans-2,3-Dehydroacyl-[acyl-carrier protein] <=> Acyl-[acyl-carrier protein]. Acyl-[acyl-carrier protein] + NAD+ <=> trans-2,3-Dehydroacyl-[acyl-carrier protein] + NADH + H+ (R01403, EC 1.3.1.9). Catalysed by enoyl-[acyl-carrier protein] reductase I: A0257_02200.
trans-2,3-Dehydroacyl-[acyl-carrier protein] <=> Acyl-[acyl-carrier protein]. Acyl-[acyl-carrier protein] + NADP+ <=> trans-2,3-Dehydroacyl-[acyl-carrier protein] + NADPH + H+ (R01404, EC 1.3.1.10). Catalysed by enoyl-[acyl-carrier protein] reductase I: A0257_02200.
Hexadecanoyl-[acp] + Malonyl-[acyl-carrier protein] => 3-Oxostearoyl-[acp]. Hexadecanoyl-[acp] + Malonyl-[acyl-carrier protein] <=> 3-Oxostearoyl-[acp] + Acyl-carrier protein + CO2 (R07762, EC 2.3.1.179). Catalysed by 3-oxoacyl-[acyl-carrier-protein] synthase II: A0257_08940.
3-Oxostearoyl-[acp] <=> (3R)-3-Hydroxyoctadecanoyl-[acyl-carrier protein]. 3-Oxostearoyl-[acp] + NADPH + H+ <=> (3R)-3-Hydroxyoctadecanoyl-[acyl-carrier protein] + NADP+ (R07763, EC 1.1.1.100). Catalysed by 3-oxoacyl-[acyl-carrier protein] reductase: A0257_09180, A0257_00600.
(2E)-Octadecenoyl-[acp] <=> Octadecanoyl-[acyl-carrier protein]. (2E)-Octadecenoyl-[acp] + NADH + H+ <=> Octadecanoyl-[acyl-carrier protein] + NAD+ (R07765, EC 1.3.1.9). Catalysed by enoyl-[acyl-carrier protein] reductase I: A0257_02200.
Octadecanoyl-[acyl-carrier protein] => Oleoyl-[acyl-carrier protein]. Octadecanoyl-[acyl-carrier protein] + 2 Reduced ferredoxin + Oxygen + 2 H+ <=> Oleoyl-[acyl-carrier protein] + 2 Oxidized ferredoxin + 2 H2O (R03370, EC 1.14.19.2). Catalysed by acyl-[acyl-carrier protein] desaturase: A0257_02125.
Hexadecanoyl-[acp] => Hexadecenoyl-[acyl-carrier protein]. Hexadecanoyl-[acp] + 2 Reduced ferredoxin + Oxygen + 2 H+ <=> Hexadecenoyl-[acyl-carrier protein] + 2 Oxidized ferredoxin + 2 H2O (R08161, EC 1.14.19.2). Catalysed by acyl-[acyl-carrier protein] desaturase: A0257_02125.
Long-chain fatty acid => Long-chain acyl-CoA. ATP + Long-chain fatty acid + CoA <=> AMP + Diphosphate + Long-chain acyl-CoA (R00390, EC 6.2.1.3). Catalysed by long-chain-fatty-acid---CoA ligase: A0257_19080.

[Other genes on the map]
A0257_13145: acyl carrier protein [K02078]
A0257_08935: acyl carrier protein [K02078]

[Modules complete in this genome]
beta-Oxidation, acyl-CoA synthesis (M00086)
Fatty acid biosynthesis, initiation (M00082)
Fatty acid biosynthesis, elongation (M00083)
